Organism: Streptomyces calidiresistens. Proteins placed by automatic annotation (unreviewed entries).

Sub-pathway: N(2)-acetyl-L-ornithine from L-glutamate
Step 1 of 4: amino-acid N-acetyltransferase (EC 2.3.1.1); glutamate N-acetyltransferase (EC 2.3.1.35). Genes: argJ (FOE67_05660, A0A7W3T171)
  L-glutamate + acetyl-CoA = N-acetyl-L-glutamate + CoA + H(+) [RHEA:24292]
  N(2)-acetyl-L-ornithine + L-glutamate = N-acetyl-L-glutamate + L-ornithine [RHEA:15349]
Step 3 of 4: N-acetyl-gamma-glutamyl-phosphate reductase (EC 1.2.1.38). Genes: argC (FOE67_05665, A0A7W3T1Q0), argC (FOE67_09605, A0A7W3T2J4)
  N-acetyl-L-glutamate 5-semialdehyde + phosphate + NADP(+) = N-acetyl-L-glutamyl 5-phosphate + NADPH + H(+) [RHEA:21588]
Step 4 of 4: acetylornithine transaminase (EC 2.6.1.11). Genes: argD (FOE67_21250, A0A7W3T6P3)
  N(2)-acetyl-L-ornithine + 2-oxoglutarate = N-acetyl-L-glutamate 5-semialdehyde + L-glutamate [RHEA:18049]

Sub-pathway: carbamoyl phosphate from bicarbonate
Step 1 of 1: carbamoyl-phosphate synthase (glutamine-hydrolyzing) (EC 6.3.5.5). Genes: carA (FOE67_17175, A0A7W3T5B1)
  hydrogencarbonate + L-glutamine + 2 ATP + H2O = carbamoyl phosphate + L-glutamate + 2 ADP + phosphate + 2 H(+) [RHEA:18633]
  L-glutamine + H2O = L-glutamate + NH4(+) [RHEA:15889]
Step 1 of 1: carbamoyl-phosphate synthase (glutamine-hydrolyzing) (EC 6.3.5.5); carbamoyl-phosphate synthase (ammonia) (EC 6.3.4.16). Genes: carB (FOE67_17170, A0A7W3T5J7)
  hydrogencarbonate + L-glutamine + 2 ATP + H2O = carbamoyl phosphate + L-glutamate + 2 ADP + phosphate + 2 H(+) [RHEA:18633]
  hydrogencarbonate + NH4(+) + 2 ATP = carbamoyl phosphate + 2 ADP + phosphate + 2 H(+) [RHEA:18029]

Sub-pathway: L-arginine from L-ornithine and carbamoyl phosphate
Step 2 of 3: argininosuccinate synthase (EC 6.3.4.5). Genes: argG (FOE67_20630, A0A7W3T700), argG (FOE67_23770, A0A7W3T7K7)
  L-citrulline + L-aspartate + ATP = 2-(N(omega)-L-arginino)succinate + AMP + diphosphate + H(+) [RHEA:10932]
Step 3 of 3: argininosuccinate lyase (EC 4.3.2.1). Genes: argH (FOE67_20635, A0A7W3T6G0)
  2-(N(omega)-L-arginino)succinate = fumarate + L-arginine [RHEA:24020]

Not placed at a step:
Other members. Genes: argR (FOE67_21255, A0A7W3T779)

Pathway: L-arginine biosynthesis (amino-acid biosynthesis) in Streptomyces calidiresistens.
